Galactose metabolism in Pseudooceanicola sediminis

Class: Carbohydrate metabolism. Proteins placed by automatic annotation (unreviewed entries).

Member: UDP-glucose 4-epimerase (EC 5.1.3.2). Genes: galE (DL237_03555, A0A399J5C2)
  UDP-alpha-D-glucose = UDP-alpha-D-galactose [RHEA:22168]
